Carbohydrate-active enzymes of one genome, by CAZy family (locus or protein name [GenBank protein]).
Glycoside Hydrolases (GH) in 21 proteins; GlycosylTransferases (GT) in 27 proteins; Carbohydrate Esterases (CE) in 3 proteins; Carbohydrate-Binding Modules (CBM) in 1 proteins

GH3
  BAbS19_I08380 [ACD72359.1]
GH23
  BAbS19_I14280 [ACD72921.1]
  BAbS19_I00610 [ACD71621.1]
  BAbS19_I13660 [ACD72861.1]
  BAbS19_I06220 [ACD72153.1]
GH25
  BAbS19_I13700 [ACD72865.1]
  BAbS19_II06990 [ACD74194.1]
GH26
  BAbS19_II06450 [ACD74140.1]
GH73
  BAbS19_I02430 [ACD71788.1]
GH102
  BAbS19_I19440 [ACD73426.1]
GH103
  BAbS19_II00640 [ACD73591.1]
  BAbS19_I00270 [ACD71589.1]
  BAbS19_I17160 [ACD73198.1]
  BAbS19_I13710 [ACD72866.1]
GH108
  BAbS19_I09320 [ACD72447.1]
  BAbS19_I08160 [ACD72337.1]
GHnc
  BAbS19_II00630 [ACD73590.1]
  BAbS19_I11430 [ACD72648.1]
  BAbS19_II10250 [ACD74505.1]
GT2
  BAbS19_II00960 [ACD73623.1]
  BAbS19_II01250 [ACD73648.1]
  BAbS19_I02960 [ACD71837.1]
  BAbS19_I08920 [ACD72413.1]
  BAbS19_II06480 [ACD74143.1]
GT4
  BAbS19_I05260 [ACD72061.1]
  BAbS19_I09310 [ACD72446.1]
  BAbS19_I05170 (probable fragment) [ACD72052.1]
  BAbS19_I14180 (probable fragment) [ACD72911.1]
GT19
  BAbS19_I10890 [ACD72596.1]
GT25
  BAbS19_I15140 [ACD73004.1]
  BAbS19_I03210 [ACD71862.1]
GT25+GT121
  undecaprenyl-diphospho-oligosaccharyl transferase (O-antigen ligase; BAbS19_I05990 [ACD72130.1]
GT26
  BAbS19_II00940 (probable fragment) [ACD73621.1]
GT28
  BAbS19_I13560 [ACD72851.1]
GT30
  BAbS19_II01990 [ACD73716.1]
GT32
  BAbS19_I10540 (probable fragment) [ACD72561.1]
GT51
  BAbS19_I01090 [ACD71667.1]
  BAbS19_I16690 [ACD73151.1]
  BAbS19_I08720 [ACD72393.1]
  BAbS19_I05680 [ACD72101.1]
GT83
  BAbS19_II01270 [ACD73650.1]
GT84+GH189+GH94
  cyclic β-1,2-glucan synthetase / cyclic glucan synthase (Cgs) [ACD71661.1]
GT119
  BAbS19_I13570 [ACD72852.1]
GTnc
  BAbS19_I09300 [ACD72445.1]
  BAbS19_I03860 [ACD71925.1]
CE4
  BAbS19_I03460 [ACD71885.1]
CE9
  BAbS19_II03070 [ACD73818.1]
CE11
  BAbS19_I13490 [ACD72844.1]
CBM50
  BAbS19_I04320 [ACD71971.1]

The entry described above is Brucella abortus S19.